Chlorophyll a biosynthesis II

Organism: Panicum hallii var. hallii ("HAL2")
Source: Plant Reactome R-PHH-1119605; GO: chlorophyll biosynthetic process (GO:0015995)

Inferred computationally, by protein orthology, from the curated rice pathway; names of forms and residue numbers follow that pathway's proteins.

Parent pathway: Cofactor biosyntheses

Steps in order:

Step 1. geranylgeranyl-chlorophyll a+NADPH->dihydrogeranylgeranyl-chlorophyll a+NADP+
Inputs: geranylgeranyl-chlorophyll a + NADPH
Outputs: dihydrogeranylgeranyl-chlorophyll a + NADP+
Location: plastid stroma
Catalysed by: GQ55_1G373600
Followed by: step 2

Step 2. dihydrogeranylgeranyl-chlorophyll a+NADPH->tetrahydrogeranylgeranyl-chlorophyll a+NADP+
Inputs: dihydrogeranylgeranyl-chlorophyll a + NADPH
Outputs: tetrahydrogeranylgeranyl-chlorophyll a + NADP+
Location: plastid stroma
Catalysed by: GQ55_1G373600
Followed by: step 3

Step 3. tetrahydrogeranylgeranyl-chlorophyll a+NADPH->chlorophyll a+NADP+
Inputs: tetrahydrogeranylgeranyl-chlorophyll a + NADPH
Outputs: chlorophyll a + NADP+
Location: plastid stroma
Catalysed by: GQ55_1G373600

Genes (1): GQ55_1G373600